Pathway: Streptomycin biosynthesis - Tessaracoccus palaemonis
KEGG pathway tej00521
Organism: Tessaracoccus palaemonis (Prokaryotes > Bacteria > Actinomycetota > Tessaracoccus)
Genes are placed on KEGG's reference pathway by orthology. The organism may not use every step.
Only part of this genome's gene assignments is listed here.
Class: Metabolism > Biosynthesis of other secondary metabolites

Streptomycin is an aminocyclitol-aminoglycoside antibiotic produced by Streptomyces griseus. Streptomycin consists of aminocyclitol (streptidine), 6-deoxyhexose (streptose), and N-methyl-L-glucosamine moieties, which are formed by independent biosynthetic pathways. All of the moieties are derived from D-glucose. The streptidine moiety is synthesized via myo-inositol, which is then oxidized at C-1 and transaminated to give scyllo-inosamine. After phosphorylation, the compound is transamidinated by arginine. The same procedure is repeated at the C-3 position. The streptose moiety is made from D-glucose via a dTDP-glucose pathway. The exact biosynthetic route for the N-methyl-L-glucosamine moiety is unknown, though the biosynthetic gene cluster have been proposed.

## dTDP-L-Rha biosynthesis, Glc-1P => dTDP-L-Rha (module M00793, complete in this genome)
1) D-Glucose 1-phosphate => dTDP-glucose. dTTP + D-Glucose 1-phosphate <=> Diphosphate + dTDP-glucose (R02328, EC 2.7.7.24). Catalysed by glucose-1-phosphate thymidylyltransferase: rfbA (KDB89_01220), KDB89_14220.
2) dTDP-glucose => dTDP-4-oxo-6-deoxy-D-glucose. dTDP-glucose <=> dTDP-4-oxo-6-deoxy-D-glucose + H2O (R06513, EC 4.2.1.46). Catalysed by dTDP-glucose 4,6-dehydratase: rfbB (KDB89_01225).
3) dTDP-4-oxo-6-deoxy-D-glucose <=> dTDP-4-dehydro-beta-L-rhamnose (R06514, EC 5.1.3.13). Catalysed by dTDP-4-dehydrorhamnose 3,5-epimerase/reductase: KDB89_01230.
4) dTDP-4-dehydro-beta-L-rhamnose => dTDP-L-rhamnose. dTDP-L-rhamnose + NADP+ <=> dTDP-4-dehydro-beta-L-rhamnose + NADPH + H+ (R02777, EC 1.1.1.133). Catalysed by dTDP-4-dehydrorhamnose 3,5-epimerase/reductase: KDB89_01230.

## Further reactions
D-Glucose 1-phosphate <=> D-Glucose 6-phosphate (R08639, EC 5.4.2.2). Catalysed by phosphoglucomutase: pgm (KDB89_06435).
myo-Inositol => 2,4,6/3,5-Pentahydroxycyclohexanone. myo-Inositol + NAD+ <=> 2,4,6/3,5-Pentahydroxycyclohexanone + NADH + H+ (R01183, EC 1.1.1.18). Catalysed by myo-inositol 2-dehydrogenase / D-chiro-inositol 1-dehydrogenase: KDB89_08095, KDB89_14115, KDB89_14125, iolG (KDB89_14175).
D-Glucose => D-Glucose 6-phosphate. ATP + D-Glucose <=> ADP + D-Glucose 6-phosphate (R00299, EC 2.7.1.2). Catalysed by glucokinase: KDB89_00945.

## Modules complete in this genome
dTDP-L-Rha biosynthesis, Glc-1P => dTDP-L-Rha (M00793)
